UDP-alpha-D-glucuronate biosynthesis in Komagataeibacter diospyri

Class: Nucleotide-sugar biosynthesis. Proteins placed by automatic annotation (unreviewed entries).

Sub-pathway: UDP-alpha-D-glucuronate from UDP-alpha-D-glucose
Step 1 of 1: UDP-glucose 6-dehydrogenase (EC 1.1.1.22). Genes: ugd (MSKU9_1912, A0A4P5PBM4), ugd (MSKU9_3147, A0A4P5PF25)
  UDP-alpha-D-glucose + 2 NAD(+) + H2O = UDP-alpha-D-glucuronate + 2 NADH + 3 H(+) [RHEA:23596]
